L-proline biosynthesis in Paracoccus isoporae

Class: Amino-acid biosynthesis. Proteins placed by automatic annotation (unreviewed entries).

Sub-pathway: L-glutamate 5-semialdehyde from L-glutamate
Step 1 of 2: glutamate 5-kinase (EC 2.7.2.11). Genes: proB (SAMN05421538_102316, A0A1G6X6X7)
  L-glutamate + ATP = L-glutamyl 5-phosphate + ADP [RHEA:14877]
Step 2 of 2: glutamate-5-semialdehyde dehydrogenase (EC 1.2.1.41). Genes: proA (SAMN05421538_1048, A0A1G7A2Z9)
  L-glutamate 5-semialdehyde + phosphate + NADP(+) = L-glutamyl 5-phosphate + NADPH + H(+) [RHEA:19541]

Sub-pathway: L-proline from L-glutamate 5-semialdehyde
Step 1 of 1: pyrroline-5-carboxylate reductase (EC 1.5.1.2). Genes: proC (SAMN05421538_10123, A0A1G6SL39)
  L-proline + NADP(+) = (S)-1-pyrroline-5-carboxylate + NADPH + 2 H(+) [RHEA:14109]
  L-proline + NAD(+) = (S)-1-pyrroline-5-carboxylate + NADH + 2 H(+) [RHEA:14105]
